# Sulfur metabolism - Duncaniella sp. B8
KEGG pathway dun00920
Organism: Duncaniella sp. B8 (Prokaryotes > Bacteria > Bacteroidota > Duncaniella)
Projected from a reference pathway through KEGG orthologs, so not all of it need apply to this organism.
Class: Metabolism > Energy metabolism

## Cysteine biosynthesis, serine => cysteine (module M00021, complete in this genome)
1. L-Serine => O-Acetyl-L-serine. L-Serine + Acetyl-CoA <=> O-Acetyl-L-serine + CoA (R00586, EC 2.3.1.30). Catalysed by serine O-acetyltransferase: FDZ78_04805.
2. O-Acetyl-L-serine + Hydrogen sulfide => L-Cysteine. O-Acetyl-L-serine + Hydrogen sulfide <=> L-Cysteine + Acetate (R00897, EC 2.5.1.47). Catalysed by cysteine synthase: cysK (FDZ78_10320).

## Further reactions
  3'-Phosphoadenylyl sulfate => Adenylyl sulfate. 3'-Phosphoadenylyl sulfate + H2O <=> Adenylyl sulfate + Orthophosphate (R00508, EC 3.1.3.7). Catalysed by bifunctional oligoribonuclease and PAP phosphatase NrnA: FDZ78_11380.
  L-Homoserine => O-Succinyl-L-homoserine. Succinyl-CoA + L-Homoserine <=> CoA + O-Succinyl-L-homoserine (R01777, EC 2.3.1.46). Catalysed by homoserine O-acetyltransferase/O-succinyltransferase: metX (FDZ78_02475).

## Modules complete in this genome
  Cysteine biosynthesis, serine => cysteine (M00021)
